Cell cycle organisation > DNA replication > elongation > DNA polymerase delta complex > component POLD3
Tripterygium wilfordii, MapMan bin assignment (PLAZA 5.0)

Identifier: 13.2.3.2.3
Parent bin: Cell cycle organisation > DNA replication > elongation > DNA polymerase delta complex

Genes assigned to this bin (1):
- TWI39G0752
